Organism: Rattus norvegicus (translated from human by orthology)
Evidence: text mining, prediction, high-throughput screens or automatic expansion of pathway diagrams; not curated as such by hand

Text-mined or predicted regulation:
1. Phosphorylation at Thr219 by Map4k2 [REACH; PMID 26090489]
2. Phosphorylation at Thr538 by [this gene product] [REACH; PMID 21810446]; Pdpk1 [REACH, Reactome; PMID 20863851]; Cck [REACH; PMID 21810446]; Prkaa1 [REACH; PMID 22330070]
3. Phosphorylation at Ser676 by Map4k3 [REACH; PMID 22798961]; Pdpk1 [Reactome]

Target: Prkcq
Identifier: Q9WTQ0
Protein name: Protein kinase C theta type